[NiFe] hydrogenase maturation in Sinimarinibacterium flocculans

Class: Protein modification. Proteins placed by automatic annotation (unreviewed entries).

Member. Genes: C8D93_10968 (A0A318E9K1)
  C-terminal L-cysteinyl-[HypE protein] + carbamoyl phosphate + ATP + H2O = C-terminal S-carboxamide-L-cysteinyl-[HypE protein] + AMP + phosphate + diphosphate + H(+) [RHEA:55636]
